Protoheme biosynthesis in Gordonia phthalatica

Class: Porphyrin-containing compound metabolism. Proteins placed by automatic annotation (unreviewed entries).

Member: coproporphyrinogen III oxidase (coproporphyrin-forming) (EC 1.3.3.15). Genes: ACH46_09405 (A0A0N9N232)
  coproporphyrinogen III + 3 O2 = coproporphyrin III + 3 H2O2 [RHEA:43436]
Member: coproporphyrin ferrochelatase (EC 4.99.1.9). Genes: cpfC (ACH46_10290, A0A0N9N9B7)
  Fe-coproporphyrin III + 2 H(+) = coproporphyrin III + Fe(2+) [RHEA:49572]
